A KEGG organism pathway
Organism: Olsenella uli (Prokaryotes > Bacteria > Actinomycetota > Olsenella)
Derived from the reference map by orthology, which does not show that the pathway is active here.

Reactions:
1-Hydroxymethylnaphthalene => 1-Naphthaldehyde. 1-Hydroxymethylnaphthalene + NAD+ <=> 1-Naphthaldehyde + NADH + H+ (R06917, EC 1.1.1.1). Catalysed by acetaldehyde dehydrogenase / alcohol dehydrogenase: Olsu_0802.
(2-Naphthyl)methanol => 2-Naphthaldehyde. (2-Naphthyl)methanol + NAD+ <=> 2-Naphthaldehyde + NADH + H+ (R06927, EC 1.1.1.1). Catalysed by acetaldehyde dehydrogenase / alcohol dehydrogenase: Olsu_0802.

This pathway is Naphthalene degradation - Olsenella uli.
KEGG pathway ols00626
Class: Metabolism > Xenobiotics biodegradation and metabolism
